Pathway: Nitrotoluene degradation - Paraburkholderia caledonica
KEGG pathway pcj00633
Organism: Paraburkholderia caledonica (Prokaryotes > Bacteria > Betaproteobacteria > Paraburkholderia)
Genes are placed on KEGG's reference pathway by orthology. The organism may not use every step.
Only part of this genome's gene assignments is listed here.
Class: Metabolism > Xenobiotics biodegradation and metabolism

[Reactions]
Trinitrotoluene => 4-Hydroxylamino-2,6-dinitrotoluene. Trinitrotoluene + 2 NADPH + 2 H+ <=> 4-Hydroxylamino-2,6-dinitrotoluene + 2 NADP+ + H2O (R08014, EC 1.-.-.-). Catalysed by N-ethylmaleimide reductase: CUJ87_03570.
Trinitrotoluene => 4-Hydroxylamino-2,6-dinitrotoluene. Trinitrotoluene + 2 NADH + 2 H+ <=> 4-Hydroxylamino-2,6-dinitrotoluene + 2 NAD+ + H2O (R08017, EC 1.-.-.-). Catalysed by N-ethylmaleimide reductase: CUJ87_03570.
Trinitrotoluene => 2-Hydroxylamino-4,6-dinitrotoluene. Trinitrotoluene + 2 NADH + 2 H+ <=> 2-Hydroxylamino-4,6-dinitrotoluene + 2 NAD+ + H2O (R08042, EC 1.-.-.-). Catalysed by N-ethylmaleimide reductase: CUJ87_03570.
